Organism: Planktothrix paucivesiculata PCC 9631. Proteins placed by automatic annotation (unreviewed entries).

Member: 5-amino-6-(D-ribitylamino)uracil--L-tyrosine 4-hydroxyphenyl transferase (EC 2.5.1.147). Genes: cofH (PL9631_970021, A0A7Z9BZF6)
  5-amino-6-(D-ribitylamino)uracil + L-tyrosine + S-adenosyl-L-methionine = 5-amino-5-(4-hydroxybenzyl)-6-(D-ribitylimino)-5,6-dihydrouracil + 2-iminoacetate + 5'-deoxyadenosine + L-methionine + H(+) [RHEA:55200]
Member: 7,8-didemethyl-8-hydroxy-5-deazariboflavin synthase (EC 4.3.1.32). Genes: cofG (PL9631_1040116, A0A7Z9DW89)
  5-amino-5-(4-hydroxybenzyl)-6-(D-ribitylimino)-5,6-dihydrouracil + S-adenosyl-L-methionine = 7,8-didemethyl-8-hydroxy-5-deazariboflavin + 5'-deoxyadenosine + L-methionine + NH4(+) + H(+) [RHEA:55204]

Pathway: coenzyme F0 biosynthesis (cofactor biosynthesis) in Planktothrix paucivesiculata PCC 9631.
